Pathway: Mycolic acid biosynthesis - Mycolicibacterium moriokaense
KEGG pathway mmor00074
Organism: Mycolicibacterium moriokaense (Prokaryotes > Bacteria > Actinomycetota > Mycolicibacterium)
The steps and any description are KEGG's general ones. This genome's genes are matched to them by orthology.
Class: Metabolism > Lipid metabolism

[Mycolic acid biosynthesis, meromycolic acid + alpha-carboxyacyl-CoA + trehalose => TMM => TDM/mAGP/GMM (module M00887, complete in this genome)]
(1) Very-long-chain acyl-CoA => Very-long-chain alpha-carboxyacyl-CoA. ATP + Very-long-chain acyl-CoA + HCO3- <=> ADP + Orthophosphate + Very-long-chain alpha-carboxyacyl-CoA (R13256, EC 6.4.1.-). Catalysed by acetyl-CoA/propionyl-CoA/long-chain acyl-CoA carboxylase, biotin carboxylase, biotin carboxyl carrier protein: MMOR_51410; long-chain acyl-CoA carboxylase carboxyl transferase subunit: MMOR_07850; propionyl-CoA/long-chain acyl-CoA carboxylase carboxyl transferase subunit: MMOR_51360; acyl-CoA carboxylase epsilon subunit: MMOR_51370.
(2) New starting compound: Meromycolic acid => Meromycoloyl-[acp Pks13]. ATP + Meromycolic acid + Acyl-carrier protein <=> AMP + Diphosphate + Meromycoloyl-[acp Pks13] (R13274, EC 6.2.1.-). Catalysed by fatty acyl-AMP ligase FadD32: MMOR_07830.
(3) Meromycoloyl-[acp Pks13] + Very-long-chain alpha-carboxyacyl-CoA + alpha,alpha-Trehalose => Trehalose mycolic-beta-ketoester. Meromycoloyl-[acp] + Very-long-chain alpha-carboxyacyl-CoA + alpha,alpha-Trehalose <=> Trehalose mycolic-beta-ketoester + CoA + CO2 + Acyl-carrier protein (R13275). Catalysed by polyketide synthase 13: MMOR_07840.
(4) Trehalose mycolic-beta-ketoester => Trehalose monomycolate. Trehalose monomycolate + NADP+ <=> Trehalose mycolic-beta-ketoester + NADPH + H+ (R13276). Catalysed by mycolic acid reductase: MMOR_24610.
(5) Trehalose monomycolate => Trehalose dimycolate. 2 Trehalose monomycolate <=> alpha,alpha-Trehalose + Trehalose dimycolate (R13277, EC 2.3.1.122). Catalysed by diacylglycerol O-acyltransferase / trehalose O-mycolyltransferase / mycolyltransferase Ag85: MMOR_55310, MMOR_07780, fbpB_1 (MMOR_07790), fbpA (MMOR_32480), MMOR_33390, fbpB_2 (MMOR_49290).
(6) From the product of step 4: Trehalose monomycolate => mAGP. Trehalose monomycolate + AGP <=> alpha,alpha-Trehalose + mAGP (R13278, EC 2.3.1.-). Catalysed by diacylglycerol O-acyltransferase / trehalose O-mycolyltransferase / mycolyltransferase Ag85: MMOR_55310, MMOR_07780, fbpB_1, fbpA, MMOR_33390, fbpB_2.
(7) From the product of step 4: Trehalose monomycolate + D-Glucose => Glucose monomycolate. Trehalose monomycolate + D-Glucose <=> alpha,alpha-Trehalose + Glucose monomycolate (R13280, EC 2.3.1.-). Catalysed by diacylglycerol O-acyltransferase / trehalose O-mycolyltransferase / mycolyltransferase Ag85: MMOR_55310, MMOR_07780, fbpB_1, fbpA, MMOR_33390, fbpB_2.

[Meromycolic acid biosynthesis, initiation and elongation FAS II (KasA and KasB) (module M00886, partly present)]
(1) Acetyl-CoA => Malonyl-CoA. ATP + Acetyl-CoA + HCO3- <=> ADP + Orthophosphate + Malonyl-CoA (R00742, EC 6.4.1.2). Catalysed by acetyl-CoA/propionyl-CoA/long-chain acyl-CoA carboxylase, biotin carboxylase, biotin carboxyl carrier protein: MMOR_51410; acetyl-CoA/propionyl-CoA carboxylase carboxyl transferase subunit: MMOR_29420.
(2) Malonyl-CoA + Acyl-carrier protein => Malonyl-[acyl-carrier protein]. Malonyl-CoA + Acyl-carrier protein <=> CoA + Malonyl-[acyl-carrier protein] (R01626, EC 2.3.1.39, 2.3.1.-). Catalysed by [acyl-carrier-protein] S-malonyltransferase: fabD2 (MMOR_54680), fabD (MMOR_29460); fatty acid synthase, bacteria type: MMOR_24470.
(3) Long-chain acyl-CoA + Malonyl-[acyl-carrier protein] => Long-chain 3-oxoacyl-[acyl-carrier protein]. Reaction R13257. No gene is listed for this step.
(4) From the product of step 2: Long-chain acyl-[acyl-carrier protein] + Malonyl-[acyl-carrier protein] => Long-chain 3-oxoacyl-[acyl-carrier protein]. Long-chain acyl-[acyl-carrier protein] + Malonyl-[acyl-carrier protein] <=> Long-chain 3-oxoacyl-[acyl-carrier protein] + CO2 + Acyl-carrier protein (R13258, EC 2.3.1.293). Catalysed by meromycolic acid 3-oxoacyl-[acyl-carrier protein] synthase I: MMOR_29440.
(5) Long-chain 3-oxoacyl-[acyl-carrier protein] => Long-chain (3R)-3-hydroxyacyl-[acyl-carrier protein]. Long-chain (3R)-3-hydroxyacyl-[acyl-carrier protein] + NADP+ <=> Long-chain 3-oxoacyl-[acyl-carrier protein] + NADPH + H+ (R13259, EC 1.1.1.-). Catalysed by meromycolic acid 3-oxoacyl-[acyl-carrier protein] reductase: fabG_7 (MMOR_37230).
(6) Long-chain (3R)-3-hydroxyacyl-[acyl-carrier protein] => Long-chain trans-2-enoyl-[acyl-carrier protein]. Long-chain (3R)-3-hydroxyacyl-[acyl-carrier protein] <=> Long-chain trans-2-enoyl-[acyl-carrier protein] + H2O (R13260, EC 4.2.1.-). Catalysed by meromycolic acid (3R)-3-hydroxyacyl-[acyl-carrier protein] dehydratase HadA: MMOR_54940; meromycolic acid (3R)-3-hydroxyacyl-[acyl-carrier protein] dehydratase HadB: hadB (MMOR_54930); meromycolic acid (3R)-3-hydroxyacyl-[acyl-carrier protein] dehydratase HadAB: MMOR_06270.
(7) Long-chain trans-2-enoyl-[acyl-carrier protein] => Long-chain acyl-[acyl-carrier protein]. Long-chain acyl-[acyl-carrier protein] + NAD+ <=> Long-chain trans-2-enoyl-[acyl-carrier protein] + NADH + H+ (R13261, EC 1.3.1.118). Catalysed by meromycolic acid enoyl-[acyl-carrier protein] reductase: inhA (MMOR_37220).
(8) From the product of step 2: Very-long-chain acyl-[acyl-carrier protein] + Malonyl-[acyl-carrier protein] => Very-long-chain 3-oxoacyl-[acyl-carrier protein]. Very-long-chain acyl-[acyl-carrier protein] + Malonyl-[acyl-carrier protein] <=> Very-long-chain 3-oxoacyl-[acyl-carrier protein] + CO2 + Acyl-carrier protein (R13262, EC 2.3.1.293). Catalysed by meromycolic acid 3-oxoacyl-[acyl-carrier protein] synthase I: MMOR_29440.
(9) Very-long-chain 3-oxoacyl-[acyl-carrier protein] => Very-long-chain (3R)-3-hydroxyacyl-[acyl-carrier protein]. Very-long-chain (3R)-3-hydroxyacyl-[acyl-carrier protein] + NADP+ <=> Very-long-chain 3-oxoacyl-[acyl-carrier protein] + NADPH + H+ (R13263, EC 1.1.1.-). Catalysed by meromycolic acid 3-oxoacyl-[acyl-carrier protein] reductase: fabG_7.
(10) Very-long-chain (3R)-3-hydroxyacyl-[acyl-carrier protein] => Very-long-chain trans-2-enoyl-[acyl-carrier protein]. Very-long-chain (3R)-3-hydroxyacyl-[acyl-carrier protein] <=> Very-long-chain trans-2-enoyl-[acyl-carrier protein] + H2O (R13264, EC 4.2.1.-). Catalysed by meromycolic acid (3R)-3-hydroxyacyl-[acyl-carrier protein] dehydratase HadA: MMOR_54940; meromycolic acid (3R)-3-hydroxyacyl-[acyl-carrier protein] dehydratase HadB: hadB; meromycolic acid (3R)-3-hydroxyacyl-[acyl-carrier protein] dehydratase HadAB: MMOR_06270.
(11) Very-long-chain trans-2-enoyl-[acyl-carrier protein] => Very-long-chain acyl-[acyl-carrier protein]. Very-long-chain acyl-[acyl-carrier protein] + NAD+ <=> Very-long-chain trans-2-enoyl-[acyl-carrier protein] + NADH + H+ (R13265, EC 1.3.1.118). Catalysed by meromycolic acid enoyl-[acyl-carrier protein] reductase: inhA.
(12) From the product of step 2: Ultra-long-chain mono-unsaturated acyl-[acyl-carrier protein] + Malonyl-[acyl-carrier protein] => Ultra-long-chain mono-unsaturated 3-oxo-fatty acyl-[acyl-carrier protein]. Ultra-long-chain mono-unsaturated acyl-[acyl-carrier protein] + Malonyl-[acyl-carrier protein] <=> Ultra-long-chain mono-unsaturated 3-oxo-fatty acyl-[acyl-carrier protein] + CO2 + Acyl-carrier protein (R13266, EC 2.3.1.293). Catalysed by meromycolic acid 3-oxoacyl-[acyl-carrier protein] synthase I: MMOR_29440.
(13) Ultra-long-chain mono-unsaturated 3-oxo-fatty acyl-[acyl-carrier protein] => Ultra-long-chain mono-unsaturated (3R)-3-hydroxyacyl-[acyl-carrier protein]. Ultra-long-chain mono-unsaturated (3R)-3-hydroxyacyl-[acyl-carrier protein] + NADP+ <=> Ultra-long-chain mono-unsaturated 3-oxo-fatty acyl-[acyl-carrier protein] + NADPH + H+ (R13267, EC 1.1.1.-). Catalysed by meromycolic acid 3-oxoacyl-[acyl-carrier protein] reductase: fabG_7.
(14) Ultra-long-chain mono-unsaturated (3R)-3-hydroxyacyl-[acyl-carrier protein] => Ultra-long-chain mono-unsaturated trans-2-enoyl-[acyl-carrier protein]. Ultra-long-chain mono-unsaturated (3R)-3-hydroxyacyl-[acyl-carrier protein] <=> Ultra-long-chain mono-unsaturated trans-2-enoyl-[acyl-carrier protein] + H2O (R13268, EC 4.2.1.-). Catalysed by meromycolic acid (3R)-3-hydroxyacyl-[acyl-carrier protein] dehydratase HadA: MMOR_54940; meromycolic acid (3R)-3-hydroxyacyl-[acyl-carrier protein] dehydratase HadB: hadB; meromycolic acid (3R)-3-hydroxyacyl-[acyl-carrier protein] dehydratase HadAB: MMOR_06270.
(15) Ultra-long-chain mono-unsaturated trans-2-enoyl-[acyl-carrier protein] => Ultra-long-chain mono-unsaturated acyl-[acyl-carrier protein]. Ultra-long-chain mono-unsaturated acyl-[acyl-carrier protein] + NAD+ <=> Ultra-long-chain mono-unsaturated trans-2-enoyl-[acyl-carrier protein] + NADH + H+ (R13269, EC 1.3.1.118). Catalysed by meromycolic acid enoyl-[acyl-carrier protein] reductase: inhA.
(16) From the product of step 2: Ultra-long-chain di-unsaturated acyl-[acyl-carrier protein] + Malonyl-[acyl-carrier protein] => Ultra-long-chain di-unsaturated 3-oxo-fatty acyl-[acyl-carrier protein]. Ultra-long-chain di-unsaturated acyl-[acyl-carrier protein] + Malonyl-[acyl-carrier protein] <=> Ultra-long-chain di-unsaturated 3-oxo-fatty acyl-[acyl-carrier protein] + CO2 + Acyl-carrier protein (R13270, EC 2.3.1.294). Catalysed by meromycolic acid 3-oxoacyl-[acyl-carrier protein] synthase II: MMOR_29430, MMOR_56170.
(17) Ultra-long-chain di-unsaturated 3-oxo-fatty acyl-[acyl-carrier protein] => Ultra-long-chain di-unsaturated (3R)-3-hydroxyacyl-[acyl-carrier protein]. Ultra-long-chain di-unsaturated (3R)-3-hydroxyacyl-[acyl-carrier protein] + NADP+ <=> Ultra-long-chain di-unsaturated 3-oxo-fatty acyl-[acyl-carrier protein] + NADPH + H+ (R13271, EC 1.1.1.-). Catalysed by meromycolic acid 3-oxoacyl-[acyl-carrier protein] reductase: fabG_7.
(18) Ultra-long-chain di-unsaturated (3R)-3-hydroxyacyl-[acyl-carrier protein] => Ultra-long-chain di-unsaturated trans-2-enoyl-[acyl-carrier protein]. Ultra-long-chain di-unsaturated (3R)-3-hydroxyacyl-[acyl-carrier protein] <=> Ultra-long-chain di-unsaturated trans-2-enoyl-[acyl-carrier protein] + H2O (R13272, EC 4.2.1.-). Catalysed by meromycolic acid (3R)-3-hydroxyacyl-[acyl-carrier protein] dehydratase HadB: hadB; meromycolic acid (3R)-3-hydroxyacyl-[acyl-carrier protein] dehydratase HadC: MMOR_54920; meromycolic acid (3R)-3-hydroxyacyl-[acyl-carrier protein] dehydratase HadD: MMOR_57940.
(19) Ultra-long-chain di-unsaturated trans-2-enoyl-[acyl-carrier protein] => Ultra-long-chain di-unsaturated acyl-[acyl-carrier protein]. Ultra-long-chain di-unsaturated acyl-[acyl-carrier protein] + NAD+ <=> Ultra-long-chain di-unsaturated trans-2-enoyl-[acyl-carrier protein] + NADH + H+ (R13273, EC 1.3.1.118). Catalysed by meromycolic acid enoyl-[acyl-carrier protein] reductase: inhA.

[Further reactions]
  Trehalose dimycolate => Mycolic acid. Trehalose dimycolate + H2O <=> Mycolic acid + Trehalose monomycolate (R13279). Catalysed by trehalose dimycolate hydrolase: MMOR_53310.
  Apo-[acyl-carrier protein] => Acyl-carrier protein. CoA + Apo-[acyl-carrier protein] <=> Adenosine 3',5'-bisphosphate + Acyl-carrier protein (R01625, EC 2.7.8.7). Catalysed by holo-[acyl-carrier protein] synthase: acpS (MMOR_24480); enterobactin synthetase component D / holo-[acyl-carrier protein] synthase: MMOR_40970.

[Other genes on the map]
  acpM (MMOR_29450): meromycolate extension acyl carrier protein [K02078]
  MMOR_46290: acyl carrier protein [K02078]
  MMOR_13940: acyl-ACP desaturase [K03921; EC 1.14.19.2, 1.14.19.11, 1.14.19.26]
  MMOR_44810: putative acyl-[acyl-carrier protein] desaturase [K03921; EC 1.14.19.2, 1.14.19.11, 1.14.19.26]
  MMOR_18170: acyl-ACP desaturase [K03922; EC 1.14.19.2, 1.14.19.-]
  mmaA4 (MMOR_54840): hydroxymycolate synthase MmaA4 [K26592]
  MMOR_54830: cyclopropane-fatty-acyl-phospholipid synthase [K26595]
  mmaA2 (MMOR_08780): cyclopropane mycolic acid synthase MmaA2 [K26595]

[Modules complete in this genome]
  Mycolic acid biosynthesis, meromycolic acid + alpha-carboxyacyl-CoA + trehalose => TMM => TDM/mAGP/GMM (M00887)
